Protein homeostasis > ubiquitin-proteasome system > ubiquitin-fold protein conjugation > SUMO conjugation (sumoylation) > SUMO chain-forming-ligase E4 enzyme (PIAL)
Oryza sativa ssp. japonica, MapMan bin assignment (PLAZA 5.0)

Identifier: 19.2.2.2.5
Parent bin: Protein homeostasis > ubiquitin-proteasome system > ubiquitin-fold protein conjugation > SUMO conjugation (sumoylation)

Genes assigned to this bin (1):
- LOC4340227 (E4 SUMO-protein ligase PIAL1)
